A KEGG organism pathway
Organism: Tenericutes bacterium MZ-XQ (Prokaryotes > Bacteria > Mycoplasmatota > unclassified Tenericutes)
The steps and any description are KEGG's general ones. This genome's genes are matched to them by orthology.

[Reactions]
* 2-Oxo-3-hydroxy-4-phosphobutanoate <=> O-Phospho-4-hydroxy-L-threonine. O-Phospho-4-hydroxy-L-threonine + 2-Oxoglutarate <=> 2-Oxo-3-hydroxy-4-phosphobutanoate + L-Glutamate (R05085, EC 2.6.1.52). Catalysed by phosphoserine aminotransferase: BK011_08675.
* D-Ribose 5-phosphate + D-Glyceraldehyde 3-phosphate + L-Glutamine => Pyridoxal phosphate. D-Ribose 5-phosphate + D-Glyceraldehyde 3-phosphate + L-Glutamine <=> Pyridoxal phosphate + L-Glutamate + 3 H2O + Orthophosphate (R10089, EC 4.3.3.6). Catalysed by pyridoxal 5'-phosphate synthase pdxS subunit: BK011_10095; pyridoxal 5'-phosphate synthase pdxT subunit: BK011_10100.

Name of this pathway: Vitamin B6 metabolism - Tenericutes bacterium MZ-XQ
KEGG pathway tbz00750
Class: Metabolism > Metabolism of cofactors and vitamins

[Modules complete in this genome]
* Pyridoxal phosphate biosynthesis, R5P + glyceraldehyde-3P + glutamine => pyridoxal-P (M00916)
